Glutathione biosynthesis in Trichinella nativa

Class: Sulfur metabolism. Proteins placed by automatic annotation (unreviewed entries).

Sub-pathway: glutathione from L-cysteine and L-glutamate
Step 1 of 2: glutamate--cysteine ligase (EC 6.3.2.2). Genes: gcs-1 (T02_14165, A0A0V1L3G4)
  L-cysteine + L-glutamate + ATP = gamma-L-glutamyl-L-cysteine + ADP + phosphate + H(+) [RHEA:13285]
Step 2 of 2: glutathione synthase (EC 6.3.2.3). Genes: T02_6077 (A0A0V1KMT4)
  gamma-L-glutamyl-L-cysteine + glycine + ATP = glutathione + ADP + phosphate + H(+) [RHEA:13557]

Not placed at a step:
Other members. Genes: secG (T02_16021, A0A0V1KRM2)
